7,8-dihydroneopterin triphosphate biosynthesis in Hymenobacter qilianensis

Class: Cofactor biosynthesis. Proteins placed by automatic annotation (unreviewed entries).

Sub-pathway: 7,8-dihydroneopterin triphosphate from GTP
Step 1 of 1: GTP cyclohydrolase I (EC 3.5.4.16). Genes: folE (H9L05_11540, A0A7H0GRA1)
  GTP + H2O = 7,8-dihydroneopterin 3'-triphosphate + formate + H(+) [RHEA:17473]
